Hypericibacter-adhaerens (paromita98/RECONSTRUCTION-OF-GENOME-SCALE-METABOLIC-MODEL): (S)-propane-1,2-diol degradation
Organism: Hypericibacter adhaerens
18 reactions and 5 genes.

1. Ethanol:NAD+ oxidoreductase, EC 1.1.1.1
   NAD + Ethanol <-> H+ + NADH + Acetaldehyde  (cytosol)
   Genes: NZ_CP042582_1_1403109_1404215

2. Glycerol:NAD+ oxidoreductase, EC 1.1.1.21, 1.1.1.139
   NAD + Glycerol <-> H+ + NADH + D-Glyceraldehyde  (cytosol)
   Genes: NZ_CP042582_1_1403109_1404215 or NZ_CP042582_1_4538686_4539510 or NZ_CP042582_1_4682220_4681402

3. Retinol:NAD+ oxidoreductase, EC 1.1.1.1
   NAD + Retinol <-> H+ + NADH + Retinal  (cytosol)
   Genes: NZ_CP042582_1_1403109_1404215

4. Propane-1,3-diol:NAD+ 1-oxidoreductase, EC 1.1.1.1
   H+ + NADH + Propanal <-> NAD + Optal  (cytosol)
   Genes: NZ_CP042582_1_1403109_1404215

5. Phenylethylalcohol:NAD+ oxidoreductase, EC 1.1.1.1
   NAD + 2-phenylethanol <-> H+ + NADH + alpha-Tolualdehyde  (cytosol)
   Genes: NZ_CP042582_1_1403109_1404215

6. ATP:branched-chain-fatty-acid 1-phosphotransferase, EC 2.7.2.7, 2.7.2.1, 2.7.2.15, 2.7.2.14
   H+ + ATP + Isobutyrate <-> ADP + 2-Methylpropionyl phosphate  (cytosol)
   Genes: NZ_CP042582_1_1335002_1333824 or NZ_CP042582_1_969495_970637

7. 4-Hydroxyphenylethanol:NAD+ oxidoreductase, EC 1.1.1.1
   NAD + Tyrosol <-> H+ + NADH + 4-Hydroxyphenylacetaldehyde  (cytosol)
   Genes: NZ_CP042582_1_1403109_1404215

8. rxn03282, EC 1.1.1.1
   NAD + 5beta-Cholestane-3alpha,7alpha,26-triol <-> H+ + NADH + 3alpha,7alpha-Dihydroxy-5beta-cholestan-26-al  (cytosol)
   Genes: NZ_CP042582_1_1403109_1404215

9. 3,4-Dihydroxyphenylethyleneglycol:NAD+ oxidoreductase, EC 1.1.1.1
   NAD + 3,4-Dihydroxyphenylethyleneglycol <-> H+ + NADH + 3,4-Dihydroxymandelaldehyde  (cytosol)
   Genes: NZ_CP042582_1_1403109_1404215

10. 3-Methylbutanol:NAD(P) oxidoreductase, EC 1.1.1.1
   NAD + Isoamyl alcohol <-> H+ + NADH + 3-Methylbutanal  (cytosol)
   Genes: NZ_CP042582_1_1403109_1404215

11. 1-hydroxymethylnaphthalene:NAD+ oxidoreductase, EC 1.1.1.1
   NAD + 1-Naphthalenemethanol <-> H+ + NADH + 1-Naphthaldehyde  (cytosol)
   Genes: NZ_CP042582_1_1403109_1404215

12. (2-naphthyl)methanol:NAD+ oxidoreductase, EC 1.1.1.1
   NAD + (2-Naphthyl)methanol <-> H+ + NADH + 2-Naphthaldehyde  (cytosol)
   Genes: NZ_CP042582_1_1403109_1404215

13. Trichloroethanol:NAD+ oxidoreductase, EC 1.1.1.1
   H+ + NADH + Chloral hydrate -> H2O + NAD + Trichloroethanol  (cytosol)
   Genes: NZ_CP042582_1_1403109_1404215

14. alcophosphamide:NAD+ oxidoreductase, EC 1.1.1.1
   H+ + NADH + Aldophosphamide <-> NAD + Alcophosphamide  (cytosol)
   Genes: NZ_CP042582_1_1403109_1404215

15. 2-phenyl-1,3-propanediol monocarbamate:NAD+ oxidoreductase, EC 1.1.1.1
   NAD + 2-Phenyl-1,3-propanediol monocarbamate <-> H+ + NADH + 3-Carbamoyl-2-phenylpropionaldehyde  (cytosol)
   Genes: NZ_CP042582_1_1403109_1404215

16. 4-hydroxy-5-phenyltetrahydro-1,3-oxazin-2-one:NAD+ oxidoreductase, EC 1.1.1.1
   NAD + 4-Hydroxy-5-phenyltetrahydro-1,3-oxazin-2-one <-> H+ + NADH + 5-Phenyl-1,3-oxazinane-2,4-dione  (cytosol)
   Genes: NZ_CP042582_1_1403109_1404215

17. trans-3-Chloro-2-propene-1-ol:NAD+ oxidoreductase, EC 1.1.1.1
   NAD + trans-3-Chloro-2-propene-1-ol <-> H+ + NADH + 3-Chloroallyl aldehyde  (cytosol)
   Genes: NZ_CP042582_1_1403109_1404215

18. cis-3-Chloro-2-propene-1-ol:NAD+ oxidoreductase, EC 1.1.1.1
   NAD + cis-3-Chloro-2-propene-1-ol <-> H+ + NADH + cis-3-Chloroallyl aldehyde  (cytosol)
   Genes: NZ_CP042582_1_1403109_1404215

Genes: NZ_CP042582_1_1403109_1404215, NZ_CP042582_1_4538686_4539510, NZ_CP042582_1_4682220_4681402, NZ_CP042582_1_1335002_1333824, NZ_CP042582_1_969495_970637